Heme biosynthesis in Marisediminicola antarctica ZS314

Genome GCF_009930795.1 (Actinomycetota); 10 of 14 orthologous groups present.

- GlnS, Glutamyl-tRNA synthetase (COG0008; EC 6.1.1.17): BHD05_RS15015 (WP_161887144.1, 491 aa)
- HemA, Glutamyl-tRNA reductase (COG0373; EC 1.2.1.70): BHD05_RS01655 (WP_161884885.1, 426 aa)
- HemL, Glutamate-1-semialdehyde aminotransferase (COG0001; EC 5.4.3.8): BHD05_RS01595 (WP_161887289.1, 452 aa), BHD05_RS08530 (WP_161886055.1, 457 aa)
- HemB, Delta-aminolevulinic acid dehydratase (porphobilinogen synthase) (COG0113; EC 4.2.1.24): BHD05_RS01600 (WP_161884876.1, 329 aa)
- HemC, Porphobilinogen deaminase (COG0181; EC 2.5.1.61): BHD05_RS01610 (WP_161884878.1, 330 aa)
- HemD, Uroporphyrinogen-III synthase (COG1587; EC 4.2.1.75): BHD05_RS01605 (WP_161884877.1, 263 aa)
- HemE, Uroporphyrinogen-III decarboxylase (COG0407; EC 4.1.1.37): BHD05_RS01650 (WP_161884884.1, 352 aa)
- HemN, Coproporphyrinogen III oxidase, SAM-dependent (COG0635; EC 1.3.98.3): BHD05_RS09345 (WP_161886188.1, 408 aa)
- HemY, Protoporphyrinogen IX oxidase (COG1232; EC 1.3.3.4): BHD05_RS01640 (WP_161884883.1, 432 aa)
- HemH, Protoheme ferro-lyase (ferrochelatase) (COG0276; EC 4.99.1.1): BHD05_RS01615 (WP_161884879.1, 404 aa)
Not found in this genome: HemF (COG0408), FldA (COG0716), HemJ (COG1981), CysG2 (COG1648)
